Reactions with no subsystem in unclassified Clostridiales 5 (metagenomic species pangenome msp_0566) (part 2 of 2)
Subsystem of Gut microbiome atlas model msp_0566, a genome-scale metabolic model of unclassified Clostridiales 5 (metagenomic species pangenome msp_0566). It holds 396 reactions.

196. fatty-acid-CoA ligase (octadecanoate transport via vectoral Co-A coupling) (rxn08454), EC 6.2.1.3
   ATP + CoA + H+ + ocdca → PPi + AMP + strcoa  (cytosol)

197. stearoyl-1-acylglycerol-3-phosphate O-acyltransferase (rxn10213), EC 2.3.1.51
   strcoa + 1-octadecanoyl-sn-glycerol 3-phosphate → CoA + 1,2-dioctadecanoyl-sn-glycerol 3-phosphate  (cytosol)

198. fatty-acid-CoA ligase (hexadecenoate transport via vectoral Co-A coupling) (rxn08453), EC 6.2.1.3
   ATP + CoA + H+ + hexadecenoate → PPi + AMP + Hexadecenoyl-CoA  (cytosol)

199. myristoyl-1-acylglycerol-3-phosphate O-acyltransferase (rxn10212), EC 2.3.1.51
   Myristoyl-CoA + 1-tetradecanoyl-sn-glycerol 3-phosphate → CoA + 1,2-ditetradecanoyl-sn-glycerol 3-phosphate  (cytosol)

200. Phosphatidate phosphatase (n-C14:0) (rxn09063), EC 3.1.3.4
   H2O + 1,2-ditetradecanoyl-sn-glycerol 3-phosphate → Phosphate + H+ + 1,2-Diacyl-sn-glycerol ditetradecanoyl  (cytosol)

201. diacylglycerol kinase (n-C14:0) (rxn08295), EC 2.7.1.107
   ATP + 1,2-Diacyl-sn-glycerol ditetradecanoyl → ADP + 1,2-ditetradecanoyl-sn-glycerol 3-phosphate  (cytosol)

202. fatty-acid-CoA ligase (dodecanoate transport via vectoral Co-A coupling) (rxn08449), EC 6.2.1.3
   ATP + CoA + H+ + ddca → PPi + AMP + Lauroyl-CoA  (cytosol)

203. fatty-acid-CoA ligase (octadecenoate transport via vectoral Co-A coupling) (rxn08455), EC 6.2.1.3
   ATP + CoA + H+ + octadecenoate → PPi + AMP + Octadecenoyl-CoA  (cytosol)

204. Lysophospholipase L1 (2-acylglycerophosphotidate, n-C14:1) (periplasm) (rxn08798), EC 3.1.1.5
   H2O + 1-tetradec-7-enoyl-sn-glycerol 3-phosphate → H+ + Glycerol-3-phosphate + tetradecenoate  (cytosol)

205. fatty-acid-CoA ligase (tetradecenoate transport via vectoral Co-A coupling) (rxn08451), EC 6.2.1.3
   ATP + CoA + H+ + tetradecenoate → PPi + AMP + Tetradecenoyl-CoA  (cytosol)

206. Phosphatidate phosphatase (n-C18:1) (rxn09068), EC 3.1.3.4
   H2O + 1,2-dioctadec-11-enoyl-sn-glycerol 3-phosphate → Phosphate + H+ + 1,2-Diacyl-sn-glycerol dioctadec-11-enoyl  (cytosol)

207. diacylglycerol kinase (n-C18:1) (rxn08300), EC 2.7.1.107
   ATP + 1,2-Diacyl-sn-glycerol dioctadec-11-enoyl → ADP + 1,2-dioctadec-11-enoyl-sn-glycerol 3-phosphate  (cytosol)

208. Phosphatidate phosphatase (n-C14:1) (rxn09064), EC 3.1.3.4
   H2O + 1,2-ditetradec-7-enoyl-sn-glycerol 3-phosphate → Phosphate + H+ + 1,2-Diacyl-sn-glycerol ditetradec-7-enoyl  (cytosol)

209. diacylglycerol kinase (n-C14:1) (rxn08296), EC 2.7.1.107
   ATP + 1,2-Diacyl-sn-glycerol ditetradec-7-enoyl → ADP + 1,2-ditetradec-7-enoyl-sn-glycerol 3-phosphate  (cytosol)

210. cysteine synthase (Thiosulfate) (rxn05733), EC 4.2.99.8, 2.5.1.47, 2.5.1.49
   H2S2O3 + O-Acetyl-L-serine + trdrd → Acetate + Sulfite + L-Cysteine + trdox  (cytosol)

211. Chloride:hydrogen-peroxide oxidoreductase (rxn05762), EC 1.11.1.10
   H2O2 + 2 Cl- + 2 RH ⇌ 2 H2O + 2 RCl  (cytosol)

212. rxn05778, EC 1.4.1.1, 1.4.1.2, 1.4.1.3, 1.4.1.4, 1.4.1.5, 1.4.1.7, 1.4.1.8, 1.4.1.9, 1.4.1.10, 1.4.1.12, 1.4.1.15, 1.4.1.19, 1.4.1.20
   NADH + NH3 + 2-Oxo acid → H2O + NAD + alpha-Amino acid  (cytosol)

213. rxn05779, EC 1.4.1.1, 1.4.1.2, 1.4.1.3, 1.4.1.4, 1.4.1.5, 1.4.1.7, 1.4.1.8, 1.4.1.9, 1.4.1.10, 1.4.1.12, 1.4.1.15, 1.4.1.19, 1.4.1.20
   NADPH + NH3 + 2-Oxo acid → H2O + NADP + alpha-Amino acid  (cytosol)

214. Aldehyde:NAD+ oxidoreductase (rxn05853), EC 1.2.1.3
   H2O + NAD + RCHO → NADH + Carboxylic acid + 2 H+  (cytosol)

215. Secondary_alcohol:NAD+ oxidoreductase (rxn05872), EC 1.1.1.1
   NADH + H+ + Ketone → NAD + Secondary alcohol  (cytosol)

216. Orthophosphoric-monoester phosphohydrolase (alkaline optimum) (rxn05874), EC 3.1.3.1, 3.1.3.2
   H2O + Phosphate monoester → Phosphate + Alcohol + H+  (cytosol)

217. Dethiobiotin:sulfur sulfurtransferase (rxn05927), EC 2.8.1.6
   2 S-Adenosyl-L-methionine + S + Dethiobiotin → 2 L-Methionine + BIOT + 2 5'-Deoxyadenosine  (cytosol)

218. Formate acetyltransferase-glycine (rxn06768), EC 1.97.1.4
   S-Adenosyl-L-methionine + Dihydroflavodoxin + [Formate C-acetyltransferase]-glycine ⇌ L-Methionine + 5'-Deoxyadenosine + Flavodoxin semiquinone + [Formate C-acetyltransferase]-glycin-2-yl radical  (cytosol)

219. 2-Lysophosphatidylcholine acylhydrolase (rxn05962), EC 3.1.1.5
   2 H2O + Lecithin → 2 Carboxylic acid + 2 H+ + Glycerophosphocholine  (cytosol)

220. triacylglycerol acylhydrolase (rxn05990), EC 3.1.1.3, 3.1.1.34, 3.1.1.79
   H2O + Triglyceride → Carboxylic acid + H+ + 1,2-Diacyl-sn-glycerol  (cytosol)

221. 1,2-Diacyl-sn-glycerol acylhydrolase (rxn06218), EC 3.1.1.3
   H2O + 1,2-Diacyl-sn-glycerol → Carboxylic acid + H+ + 2-Glyceride  (cytosol)

222. NADH:ubiquinone oxidoreductase (rxn06108), EC 1.6.5.3
   NADH + H+ + Q → NAD + QH2  (cytosol)

223. UDP-N-acetyl-D-glucosamine:phosphatidylinositol (rxn06209), EC 2.4.1.198
   UDP-N-acetylglucosamine + 1-Phosphatidyl-myo-inositol ⇌ UDP + N-Acetyl-D-glucosaminylphosphatidylinositol  (cytosol)

224. (3R)-3-Hydroxyacyl-CoA hydro-lyase (rxn06347), EC 4.2.1.17
   (R)-3-Hydroxyacyl-CoA ⇌ H2O + cis-2,3-Dehydroacyl-CoA  (cytosol)

225. rxn06394, EC 3.2.1.18
   H2O + GM3 → Neu5Ac + LacCer  (cytosol)

226. 5,10-Methylenetetrahydrofolate:tRNA-UpsiC (rxn06459), EC 2.1.1.74
   5-10-Methylenetetrahydrofolate + FADH2 + tRNA UpsiC → FAD + Tetrahydrofolate + tRNA TpsiC  (cytosol)

227. tRNA-guanine:queuine tRNA-ribosyltransferase (rxn06485), EC 2.4.2.29
   Base Q + tRNA guanine → H+ + Guanine + tRNA queuine  (cytosol)

228. (S)-2-haloacid halidohydrolase (rxn06500), EC 3.8.1.2, 3.8.1.10
   H2O + (S)-2-Haloacid ⇌ 2 H+ + Halide + (R)-2-Hydroxyacid  (cytosol)

229. Monocarboxylic acid amide amidohydrolase (rxn06522), EC 3.5.1.4
   H2O + Monocarboxylic acid amide → NH3 + Carboxylic acid  (cytosol)

230. S-(2-Hydroxyacyl)glutathione hydrolase (rxn06584), EC 3.1.2.6
   H2O + S-(2-Hydroxyacyl)glutathione → GSH + 2-Hydroxy carboxylate  (cytosol)

231. Aminoacyl-tRNA aminoacylhydrolase (rxn06624), EC 3.1.1.29
   H2O + N-Substituted aminoacyl-tRNA → H+ + tRNA + N-Substituted amino acid  (cytosol)

232. 2'-Deoxyribonucleoside triphosphate:oxydized-thioredoxin (rxn06648), EC 1.17.4.2
   Ribonucleoside triphosphate + trdrd → H2O + 2'-Deoxyribonucleoside triphosphate + trdox  (cytosol)

233. rxn06760, EC 3.2.1.18
   H2O + GD1a → Neu5Ac + GM1  (cytosol)

234. D-Galactosyl-N-acetyl-D-galactosaminyl-(N-acetylneuraminyl)-D- (rxn06751), EC 3.2.1.23
   H2O + GM1 → Galactose + GM2  (cytosol)

235. rxn06752, EC 3.2.1.18
   H2O + GM2 → Neu5Ac + GA2  (cytosol)

236. Cyanoglycoside glucohydrolase (rxn06823), EC 3.2.1.21
   H2O + Cyanoglycoside → D-Glucose + Cyanohydrin  (cytosol)

237. rxn06889, EC 1.1.1.1
   cis-3-Chloro-2-propene-1-ol → 2 H+ + cis-3-Chloroallyl aldehyde  (cytosol)

238. Formyl-L-methionyl peptide amidohydrolase (rxn06947), EC 3.5.1.88
   H2O + Formyl-L-methionyl peptide ⇌ Formate + H+ + Methionyl peptide  (cytosol)

239. rubredoxin:superoxide oxidoreductase (rxn06958), EC 1.15.1.2
   2 H+ + O2- + Reduced rubredoxin ⇌ H2O2 + Oxidized rubredoxin  (cytosol)

240. rxn07056, EC 3.5.1.1, 3.5.1.2, 3.5.1.3, 3.5.1.4, 3.5.1.5, 3.5.1.6, 3.5.1.12, 3.5.1.19, 3.5.1.20, 3.5.1.29, 3.5.1.30, 3.5.1.35, 3.5.1.38, 3.5.1.42, 3.5.1.43, 3.5.1.44
   H2O + Amide → NH3 + Carboxylic acid  (cytosol)

241. rxn07059, EC 3.5.3.5, 3.5.3.6, 3.5.3.9, 3.5.3.12, 3.5.3.13
   NH3 + Amide → H2O + H+ + Amidines  (cytosol)

242. NADH:quinone oxidoreductase (rxn07251), EC 1.6.5.2
   NADH + H+ + Chinone → NAD + Quinol  (cytosol)

243. 3-oxoacyl-[acyl-carrier-protein] reductase (n-C12:1) (rxn07987), EC 1.1.1.100
   NADPH + H+ + 3-oxo-cis-dodec-5-enoyl-[acyl-carrier protein] → NADP + (R)-3-hydroxy-cis-dodec-5-enoyl-[acyl-carrier protein]  (cytosol)

244. 3-oxoacyl-[acyl-carrier-protein] reductase (n-C14:1) (rxn07989), EC 1.1.1.100
   NADPH + H+ + 3-oxo-cis-myristol-7-eoyl-[acyl-carrier protein] → NADP + (R)-3-hydroxy-cis-myristol-7-eoyl-[acyl-carrier protein]  (cytosol)

245. 3-oxoacyl-[acyl-carrier-protein] reductase (n-C16:1) (rxn07991), EC 1.1.1.100
   NADPH + H+ + 3-oxo-cis-palm-9-eoyl-[acyl-carrier protein] → NADP + (R)-3-hydroxy-cis-palm-9-eoyl-[acyl-carrier protein]  (cytosol)

246. 3-oxoacyl-[acyl-carrier-protein] reductase (n-C18:0) (rxn07992), EC 1.1.1.100
   NADPH + H+ + 3-Oxooctadecanoyl-[acyl-carrier protein] → NADP + R-3-Hydroxyoctadecanoyl-acyl-carrierprotein-  (cytosol)

247. 3-oxoacyl-[acyl-carrier-protein] reductase (n-C18:1) (rxn07993), EC 1.1.1.100
   NADPH + H+ + 3-oxo-cis-vacc-11-enoyl-[acyl-carrier protein] → NADP + (R)-3-hydroxy-cis-vacc-11-enoyl-[acyl-carrier protein]  (cytosol)

248. 3-oxoacyl-[acyl-carrier-protein] reductase (n-C4:0) (rxn07994), EC 1.1.1.100
   NADPH + H+ + Acetoacetyl-ACP → NADP + (R)-3-Hydroxyacyl-[acyl-carrier protein]  (cytosol)

249. Biotin synthase (rxn08180), EC 2.8.1.6
   S-Adenosyl-L-methionine + S + Dethiobiotin → L-Methionine + H+ + BIOT + 5'-Deoxyadenosine  (cytosol)

250. 3-hydroxyacyl-CoA dehydratase (3-hydroxyoctadecanoyl-CoA) (rxn08413), EC 4.2.1.17
   H2O + (2E)-Octadecenoyl-CoA → (S)-3-Hydroxyoctadecanoyl-CoA  (cytosol)

251. fatty-acyl-ACP hydrolase (rxn08435), EC 3.1.2.14
   H2O + Tetradecenoyl-ACP → H+ + ACP + tetradecenoate  (cytosol)

252. fatty-acyl-ACP hydrolase (rxn08437), EC 3.1.2.14
   H2O + Hexadecenoyl-ACP → H+ + ACP + hexadecenoate  (cytosol)

253. fatty-acid-CoA ligase (decanoate transport via vectoral Co-A coupling) (rxn08448), EC 6.2.1.3
   ATP + CoA + H+ + Decanoate → PPi + AMP + Decanoyl-CoA  (cytosol)

254. fatty-acid-CoA ligase (hexanoate transport via vectoral Co-A coupling) (rxn08456), EC 6.2.1.3
   ATP + CoA + H+ + Hexanoate → PPi + AMP + Hexanoyl-CoA  (cytosol)

255. fatty-acid-CoA ligase (octanoate transport via vectoral Co-A coupling) (rxn08457), EC 6.2.1.3
   ATP + CoA + H+ + octanoate → PPi + AMP + Octanoyl-CoA  (cytosol)

256. 3-ketoacyl-CoA thiolase (rxn08767), EC 2.3.1.16
   CoA + 3-Oxostearoyl-CoA → Acetyl-CoA + Palmitoyl-CoA  (cytosol)

257. Lysophospholipase L1 (2-acylglycerophosphoethanolamine, n-C12:0) (periplasm) (rxn08803), EC 3.1.1.5
   H2O + 1-Acyl-sn-glycero-3-phosphoethanolamine dodecanoyl → H+ + Glycerophosphoethanolamine + ddca  (cytosol)

258. Lysophospholipase L1 (2-acylglycerophosphoethanolamine, n-C14:0) (periplasm) (rxn08804), EC 3.1.1.5
   H2O + 1-Acyl-sn-glycero-3-phosphoethanolamine tetradecanoyl → H+ + Glycerophosphoethanolamine + Myristic acid  (cytosol)

259. Lysophospholipase L1 (2-acylglycerophosphoethanolamine, n-C14:1) (periplasm) (rxn08805), EC 3.1.1.5
   H2O + 1-Acyl-sn-glycero-3-phosphoethanolamine tetradec-7-enoyl → H+ + Glycerophosphoethanolamine + tetradecenoate  (cytosol)

260. Lysophospholipase L1 (2-acylglycerophosphoethanolamine, n-C16:0) (periplasm) (rxn08806), EC 3.1.1.5
   H2O + 1-Acyl-sn-glycero-3-phosphoethanolamine hexadecanoyl → H+ + Palmitate + Glycerophosphoethanolamine  (cytosol)

261. Lysophospholipase L1 (2-acylglycerophosphoethanolamine, n-C16:1) (periplasm) (rxn08807), EC 3.1.1.5
   H2O + 1-Acyl-sn-glycero-3-phosphoethanolamine hexadec-9-enoyl → H+ + Glycerophosphoethanolamine + hexadecenoate  (cytosol)

262. Lysophospholipase L1 (2-acylglycerophosphoethanolamine, n-C18:0) (periplasm) (rxn08808), EC 3.1.1.5
   H2O + H+ + L-2-Lysophosphatidylethanolamine → Glycerophosphoethanolamine + ocdca  (cytosol)

263. Lysophospholipase L1 (2-acylglycerophosphoethanolamine, n-C18:1) (periplasm) (rxn08809), EC 3.1.1.5
   H2O + L-2-Lysophosphatidylethanolamine → H+ + Glycerophosphoethanolamine + octadecenoate  (cytosol)

264. Lysophospholipase L1 (2-acylglycerophosphoglycerol, n-C12:0) (periplasm) (rxn08810), EC 3.1.1.5
   H2O + 1-Acyl-sn-glycero-3-phosphoglycerol dodecanoyl → H+ + ddca + Glycerophosphoglycerol  (cytosol)

265. Lysophospholipase L1 (2-acylglycerophosphoglycerol, n-C14:0) (periplasm) (rxn08811), EC 3.1.1.5
   H2O + 1-Acyl-sn-glycero-3-phosphoglycerol tetradecanoyl → H+ + Glycerophosphoglycerol + Myristic acid  (cytosol)

266. Lysophospholipase L1 (2-acylglycerophosphoglycerol, n-C14:1) (periplasm) (rxn08812), EC 3.1.1.5
   H2O + 1-Acyl-sn-glycero-3-phosphoglycerol tetradec-7-enoyl → H+ + Glycerophosphoglycerol + tetradecenoate  (cytosol)

267. Lysophospholipase L1 (2-acylglycerophosphoglycerol, n-C16:0) (periplasm) (rxn08813), EC 3.1.1.5
   H2O + 1-Acyl-sn-glycero-3-phosphoglycerol hexadecanoyl → H+ + Palmitate + Glycerophosphoglycerol  (cytosol)

268. Lysophospholipase L1 (2-acylglycerophosphoglycerol, n-C16:1) (periplasm) (rxn08814), EC 3.1.1.5
   H2O + 1-Acyl-sn-glycero-3-phosphoglycerol hexadec-9-enoyl → H+ + Glycerophosphoglycerol + hexadecenoate  (cytosol)

269. Lysophospholipase L1 (2-acylglycerophosphoglycerol, n-C18:0) (periplasm) (rxn08815), EC 3.1.1.5
   H2O + 1-Acyl-sn-glycero-3-phosphoglycerol octadecanoyl → H+ + ocdca + Glycerophosphoglycerol  (cytosol)

270. Lysophospholipase L1 (2-acylglycerophosphoglycerol, n-C18:1) (periplasm) (rxn08816), EC 3.1.1.5
   H2O + 1-Acyl-sn-glycero-3-phosphoglycerol octadec-11-enoyl → H+ + Glycerophosphoglycerol + octadecenoate  (cytosol)

271. Lysophospholipase L2 (2-acylglycerophosphotidate, n-C12:0) (rxn08817), EC 3.1.1.5
   H2O + 2-dodecanoyl-sn-glycerol 3-phosphate → H+ + Glycerol-3-phosphate + ddca  (cytosol)

272. Lysophospholipase L2 (2-acylglycerophosphotidate, n-C14:0) (rxn08818), EC 3.1.1.5
   H2O + 2-tetradecanoyl-sn-glycerol 3-phosphate → H+ + Glycerol-3-phosphate + Myristic acid  (cytosol)

273. Lysophospholipase L2 (2-acylglycerophosphotidate, n-C14:1) (rxn08819), EC 3.1.1.5
   H2O + 2-tetradec-7-enoyl-sn-glycerol 3-phosphate → H+ + Glycerol-3-phosphate + tetradecenoate  (cytosol)

274. Lysophospholipase L2 (2-acylglycerophosphotidate, n-C16:0) (rxn08820), EC 3.1.1.5
   H2O + 2-hexadecanoyl-sn-glycerol 3-phosphate → H+ + Glycerol-3-phosphate + Palmitate  (cytosol)

275. Lysophospholipase L2 (2-acylglycerophosphotidate, n-C16:1) (rxn08821), EC 3.1.1.5
   H2O + 2-hexadec-9-enoyl-sn-glycerol 3-phosphate → H+ + Glycerol-3-phosphate + hexadecenoate  (cytosol)

276. Lysophospholipase L2 (2-acylglycerophosphotidate, n-C18:0) (rxn08822), EC 3.1.1.5
   H2O + 2-octadecanoyl-sn-glycerol 3-phosphate → H+ + Glycerol-3-phosphate + ocdca  (cytosol)

277. Lysophospholipase L2 (2-acylglycerophosphotidate, n-C18:1) (rxn08823), EC 3.1.1.5
   H2O + 2-octadec-11-enoyl-sn-glycerol 3-phosphate → H+ + Glycerol-3-phosphate + octadecenoate  (cytosol)

278. Lysophospholipase L2 (2-acylglycerophosphoethanolamine, n-C12:0) (rxn08838), EC 3.1.1.5
   H2O + 2-Acyl-sn-glycero-3-phosphoethanolamine dodecanoyl → H+ + Glycerophosphoethanolamine + ddca  (cytosol)

279. Lysophospholipase L2 (2-acylglycerophosphoethanolamine, n-C14:0) (rxn08839), EC 3.1.1.5
   H2O + 2-Acyl-sn-glycero-3-phosphoethanolamine tetradecanoyl → H+ + Glycerophosphoethanolamine + Myristic acid  (cytosol)

280. Lysophospholipase L2 (2-acylglycerophosphoethanolamine, n-C14:1) (rxn08840), EC 3.1.1.5
   H2O + 2-Acyl-sn-glycero-3-phosphoethanolamine tetradec-7-enoyl → H+ + Glycerophosphoethanolamine + tetradecenoate  (cytosol)

281. Lysophospholipase L2 (2-acylglycerophosphoethanolamine, n-C16:0) (rxn08841), EC 3.1.1.5
   H2O + 2-Acyl-sn-glycero-3-phosphoethanolamine (n-C16:0) → H+ + Palmitate + Glycerophosphoethanolamine  (cytosol)

282. Lysophospholipase L2 (2-acylglycerophosphoethanolamine, n-C16:1) (rxn08842), EC 3.1.1.5
   H2O + 2-Acyl-sn-glycero-3-phosphoethanolamine hexadec-9-enoyl → H+ + Glycerophosphoethanolamine + hexadecenoate  (cytosol)

283. Lysophospholipase L2 (2-acylglycerophosphoethanolamine, n-C18:0) (rxn08843), EC 3.1.1.5
   H2O + 2-Acyl-sn-glycero-3-phosphoethanolamine (n-C18:0) → H+ + Glycerophosphoethanolamine + ocdca  (cytosol)

284. Lysophospholipase L2 (2-acylglycerophosphoethanolamine, n-C18:1) (rxn08844), EC 3.1.1.5
   H2O + 2-Acyl-sn-glycero-3-phosphoethanolamine octadec-11-enoyl → H+ + Glycerophosphoethanolamine + octadecenoate  (cytosol)

285. Lysophospholipase L2 (2-acylglycerophosphoglycerol, n-C12:0) (rxn08845), EC 3.1.1.5
   H2O + 2-Acyl-sn-glycero-3-phosphoglycerol dodecanoyl → H+ + ddca + Glycerophosphoglycerol  (cytosol)

286. Lysophospholipase L2 (2-acylglycerophosphoglycerol, n-C14:0) (rxn08846), EC 3.1.1.5
   H2O + 2-Acyl-sn-glycero-3-phosphoglycerol tetradecanoyl → H+ + Glycerophosphoglycerol + Myristic acid  (cytosol)

287. Lysophospholipase L2 (2-acylglycerophosphoglycerol, n-C14:1) (rxn08847), EC 3.1.1.5
   H2O + 2-Acyl-sn-glycero-3-phosphoglycerol tetradec-7-enoyl → H+ + Glycerophosphoglycerol + tetradecenoate  (cytosol)

288. Lysophospholipase L2 (2-acylglycerophosphoglycerol, n-C16:0) (rxn08848), EC 3.1.1.5
   H2O + 2-Acyl-sn-glycero-3-phosphoglycerol hexadecanoyl → H+ + Palmitate + Glycerophosphoglycerol  (cytosol)

289. Lysophospholipase L2 (2-acylglycerophosphoglycerol, n-C16:1) (rxn08849), EC 3.1.1.5
   H2O + 2-Acyl-sn-glycero-3-phosphoglycerol hexadec-9-enoyl → H+ + Glycerophosphoglycerol + hexadecenoate  (cytosol)

290. Lysophospholipase L2 (2-acylglycerophosphoglycerol, n-C18:0) (rxn08850), EC 3.1.1.5
   H2O + 2-Acyl-sn-glycero-3-phosphoglycerol octadecanoyl → H+ + ocdca + Glycerophosphoglycerol  (cytosol)

291. Lysophospholipase L2 (2-acylglycerophosphoglycerol, n-C18:1) (rxn08851), EC 3.1.1.5
   H2O + 2-Acyl-sn-glycero-3-phosphoglycerol octadec-11-enoyl → H+ + Glycerophosphoglycerol + octadecenoate  (cytosol)

292. Lysyl-tRNA synthetase (rxn08857), EC 6.1.1.6
   ATP + L-Lysine + H+ + tRNA(Lys) → PPi + AMP + L-Lysine-tRNA (Lys)  (cytosol)

293. murein L,D-carboxypeptidase (murein5px4p) (periplasm) (rxn08926), EC 3.4.17.13
   H2O + two disacharide linked murein units, pentapeptide crosslinked tetrapeptide (A2pm->D-ala) (middle of chain) ⇌ Ala-Ala + two disacharide linked murein units, tripeptide crosslinked tetrapeptide (A2pm->D-ala) (middle of chain)  (cytosol)

294. murein L,D-carboxypeptidase (murein5p5p) (periplasm) (rxn08928), EC 3.4.17.13
   H2O + two linked disacharide pentapeptide murein units (uncrosslinked, middle of chain) ⇌ Ala-Ala + two linked disacharide pentapeptide and tripeptide murein units (uncrosslinked, middle of chain)  (cytosol)

295. 5'-nucleotidase (dIMP) (rxn09010), EC 3.1.3.5
   H2O + dIMP → Phosphate + H+ + Deoxyinosine  (cytosol)

296. Nucleoside triphosphate tripolyhydrolase (rxn09016), EC 3.1.5.1
   H2O + GTP → H+ + Guanosine + Triphosphate  (cytosol)

297. phosphatidylglycerol phosphate phosphatase (n-C14:0) (rxn09101), EC 3.1.3.27
   H2O + Phosphatidylglycerophosphate didodecanoyl → Phosphate + H+ + Phosphatidylglycerol didodecanoyl  (cytosol)

298. phosphatidylglycerol phosphate phosphatase (n-C14:0) (rxn09102), EC 3.1.3.27
   H2O + Phosphatidylglycerophosphate ditetradecanoyl → Phosphate + H+ + Phosphatidylglycerol ditetradecanoyl  (cytosol)

299. phosphatidylglycerol phosphate phosphatase (n-C14:1) (rxn09103), EC 3.1.3.27
   H2O + Phosphatidylglycerophosphate ditetradec-7-enoyl → Phosphate + H+ + Phosphatidylglycerol ditetradec-7-enoyl  (cytosol)

300. phosphatidylglycerol phosphate phosphatase (n-C16:0) (rxn09104), EC 3.1.3.27
   H2O + Phosphatidylglycerophosphate dihexadecanoyl → Phosphate + H+ + Phosphatidylglycerol dihexadecanoyl  (cytosol)

301. phosphatidylglycerol phosphate phosphatase (n-C16:1) (rxn09105), EC 3.1.3.27
   H2O + Phosphatidylglycerophosphate dihexadec-9-enoyl → Phosphate + H+ + Phosphatidylglycerol dihexadec-9-enoyl  (cytosol)

302. phosphatidylglycerol phosphate phosphatase (n-C18:0) (rxn09106), EC 3.1.3.27
   H2O + Phosphatidylglycerophosphate dioctadecanoyl → Phosphate + H+ + Phosphatidylglycerol dioctadecanoyl  (cytosol)

303. phosphatidylglycerol phosphate phosphatase (n-C18:1) (rxn09107), EC 3.1.3.27
   H2O + Phosphatidylglycerophosphate dioctadec-11-enoyl → Phosphate + H+ + Phosphatidylglycerol dioctadec-11-enoyl  (cytosol)

304. Phosphatidylserine syntase (n-C12:0) (rxn09205), EC 2.7.8.8
   L-Serine + CDP-1,2-didodecanoylglycerol → CMP + H+ + phosphatidylserine didodecanoyl  (cytosol)

305. Phosphatidylserine decarboxylase (n-C12:0) (rxn09197), EC 4.1.1.65
   2 H+ + phosphatidylserine didodecanoyl ⇌ CO2 + phosphatidylethanolamine didodecanoyl  (cytosol)

306. Phosphatidylserine syntase (n-C14:0) (rxn09206), EC 2.7.8.8
   L-Serine + CDP-1,2-ditetradecanoylglycerol → CMP + H+ + phosphatidylserine ditetradecanoyl  (cytosol)

307. Phosphatidylserine decarboxylase (n-C14:0) (rxn09198), EC 4.1.1.65
   2 H+ + phosphatidylserine ditetradecanoyl ⇌ CO2 + phosphatidylethanolamine ditetradecanoyl  (cytosol)

308. Phosphatidylserine syntase (n-C14:1) (rxn09207), EC 2.7.8.8
   L-Serine + CDP-1,2-ditetradec-7-enoylglycerol → CMP + H+ + phosphatidylserine ditetradec-7-enoyl  (cytosol)

309. Phosphatidylserine decarboxylase (n-C14:1) (rxn09199), EC 4.1.1.65
   2 H+ + phosphatidylserine ditetradec-7-enoyl ⇌ CO2 + phosphatidylethanolamine ditetradec-7-enoyl  (cytosol)

310. Phosphatidylserine syntase (n-C16:0) (rxn09208), EC 2.7.8.8
   L-Serine + CDP-1,2-dihexadecanoylglycerol → CMP + H+ + phosphatidylserine dihexadecanoyl  (cytosol)

311. Phosphatidylserine decarboxylase (n-C16:0) (rxn09200), EC 4.1.1.65
   2 H+ + phosphatidylserine dihexadecanoyl ⇌ CO2 + phosphatidylethanolamine dihexadecanoyl  (cytosol)

312. Phosphatidylserine syntase (n-C16:1) (rxn09209), EC 2.7.8.8
   L-Serine + CDP-1,2-dihexadec-9-enoylglycerol → CMP + H+ + phosphatidylserine dihexadec-9-enoyl  (cytosol)

313. Phosphatidylserine decarboxylase (n-C16:1) (rxn09201), EC 4.1.1.65
   2 H+ + phosphatidylserine dihexadec-9-enoyl ⇌ CO2 + phosphatidylethanolamine dihexadec-9enoyl  (cytosol)

314. Phosphatidylserine syntase (n-C18:0) (rxn09210), EC 2.7.8.8
   L-Serine + CDP-1,2-dioctadecanoylglycerol → CMP + H+ + phosphatidylserine dioctadecanoyl  (cytosol)

315. Phosphatidylserine decarboxylase (n-C18:0) (rxn09202), EC 4.1.1.65
   2 H+ + phosphatidylserine dioctadecanoyl ⇌ CO2 + phosphatidylethanolamine dioctadecanoyl  (cytosol)

316. Phosphatidylserine syntase (n-C18:1) (rxn09211), EC 2.7.8.8
   L-Serine + CDP-1,2-dioctadec-11-enoylglycerol → CMP + H+ + phosphatidylserine dioctadec-11-enoyl  (cytosol)

317. Phosphatidylserine decarboxylase (n-C18:1) (rxn09203), EC 4.1.1.65
   2 H+ + phosphatidylserine dioctadec-11-enoyl ⇌ CO2 + phosphatidylethanolamine dioctadec-11-enoyl  (cytosol)

318. UDP-N-acetyl-D-glucosamine pyrophosphohydrolase (periplasm) (rxn09341), EC 3.6.1.45
   H2O + UDP-N-acetylglucosamine → UMP + N-Acetyl-D-glucosamine1-phosphate  (cytosol)

319. UDPgalactose pyrophosphohydrolase (rxn09348), EC 3.6.1.45
   H2O + UDP-galactose → UMP + D-Galactose 1-phosphate  (cytosol)

320. UDP-D-glucuronate pyrophosphohydrolase (periplasm) (rxn09355), EC 3.6.1.45
   H2O + UDPglucuronate → UMP + D-Glucuronate 1-phosphate  (cytosol)

321. L-sorbitol dehydrogenase (L-sorbose-producing) (rxn09395), EC 1.1.1.14
   NADH + H+ + L-Sorbose → NAD + D-Gulitol  (cytosol)

322. 1,4-alpha-glucan branching enzyme (rxn09399), EC 2.4.1.18
   Amylose ⇌ Glycogen  (cytosol)

323. cpd00155 phosphorylase (rxn05740), EC 2.4.1.1
   Phosphate + H+ + Glycogen ⇌ Glucose-1-phosphate + glycogen(n-1)  (cytosol)

324. glycogen phosphorylase (rxn10363), EC 2.4.1.1
   Phosphate + H+ + branching glycogen ⇌ Glucose-1-phosphate + glycogen(n-1)branch  (cytosol)

325. glycogen synthase (ADPGlc) (rxn08615), EC 2.4.1.21
   ADPglucose + glycogen(n-1) ⇌ ADP + Glycogen  (cytosol)

326. 1,4-alpha-glucan branching enzyme (glycogen -> bglycogen) (rxn08605), EC 2.4.1.18
   Glycogen ⇌ branching glycogen  (cytosol)

327. glycogen synthase (UDPGlc) (rxn09398), EC 2.4.1.11
   UDP-glucose + glycogen(n-1) ⇌ UDP + Glycogen  (cytosol)

328. fatty-acid--CoA ligase (n-C26:0), peroxisomal (rxn09445), EC 6.2.1.3
   ATP + CoA + H+ + hexacosanoate → PPi + AMP + Hexacosanoyl-CoA  (cytosol)

329. fatty-acid--CoA ligase (n-C24:0), peroxisomal (rxn09446), EC 6.2.1.3
   ATP + CoA + H+ + tetracosanoate → PPi + AMP + Lignoceroyl-CoA  (cytosol)

330. fatty-acyl-ACP hydrolase (rxn09454), EC 3.1.2.14
   H2O + Octadecynoyl-ACP → H+ + ACP + octadecynoate  (cytosol)

331. fatty-acid--CoA ligase (octadecynoate) (rxn09447), EC 6.2.1.3
   ATP + CoA + H+ + octadecynoate → PPi + AMP + Octadecynoyl-CoA  (cytosol)

332. fatty-acyl-ACP hydrolase (rxn09455), EC 3.1.2.14
   H2O + Octadecenoyl-ACP → H+ + ACP + octadecenoate  (cytosol)

333. 3-hydroxyacyl-CoA dehydratase (3-hydroxyhexacosyl-CoA), peroxisomal (rxn09473), EC 4.2.1.17
   H2O + trans-Hexacos-2-enoyl-CoA ⇌ (S)-3-Hydroxyhexacosyl-CoA  (cytosol)

334. acetyl-CoA acyltransferase (tetracosanoyl-CoA), peroxisomal (rxn09480), EC 2.3.1.16
   CoA + 3-Oxohexacosyl-CoA → Acetyl-CoA + Lignoceroyl-CoA  (cytosol)

335. biotin synthase (rxn09531), EC 2.8.1.6
   S + Dethiobiotin → 2 H+ + BIOT  (cytosol)

336. 4-amino-5-hydroxymethyl-2-methylpyrimidine synthetase (rxn09633)
   AIR → Phosphate + Glycolaldehyde + Toxopyrimidine  (cytosol)

337. dihydroxy-acid dehydratase (2,3-dihydroxy-3-methylpentanoate) (rxn09889), EC 4.2.1.9
   2,3-Dihydroxy-3-methylvalerate → H2O + (R)-2-Oxo-3-methylpentanoate  (cytosol)

338. alpha-amylase (rxn09952), EC 3.2.1.1
   Starch ⇌ Dextrin  (cytosol)

339. xylan 1,4-beta-xylosidase (rxn09995), EC 3.2.1.37
   H2O + 1,4-beta-D-Xylan ⇌ Xylose  (cytosol)

340. fatty-acid--CoA ligase (Iso-C16:1) (rxn10019), EC 6.2.1.3
   ATP + CoA + Fatty acid (Iso-C16:1) → PPi + AMP + Iso-C16:1 CoA  (cytosol)

341. fatty-acid--CoA ligase (anteiso-C17:1) (rxn10020), EC 6.2.1.3
   ATP + CoA + Fatty acid (Anteiso-C17:1) → PPi + AMP + Anteiso-C17:1 CoA  (cytosol)

342. fatty-acid--CoA ligase (Iso-C17:1) (rxn10021), EC 6.2.1.3
   ATP + CoA + Fatty acid (Iso-C17:1) → PPi + AMP + Iso-C17:1 CoA  (cytosol)

343. NAD kinase (GTP) (rxn10056), EC 2.7.1.23
   NAD + GTP → NADP + GDP  (cytosol)

344. NAD kinase (dGTP) (rxn10058), EC 2.7.1.23
   NAD + dGTP → NADP + dGDP  (cytosol)

345. NAD kinase (dTTP) (rxn10060), EC 2.7.1.23
   NAD + TTP → NADP + dTDP  (cytosol)

346. Phosphatidylglycerol phosphate phosphatase (Ecoli) (rxn10107), EC 3.1.3.27
   H2O + Phosphatidylglycerophosphate → Phosphate + H+ + Phospatidylglycerol (Ecoli)  (cytosol)

347. Phosphatidylserine syntase (Ecoli) (rxn10111), EC 2.7.8.8
   L-Serine + CDP-diacylglycerol → CMP + phosphatidylserine (Ecoli)  (cytosol)

348. Phosphatidylserine decarboxylase (Ecoli) (rxn10110), EC 4.1.1.65
   H+ + phosphatidylserine (Ecoli) → CO2 + Phosphatidylethanolamine (Ecoli)  (cytosol)

349. CDP-glycerol:poly(glycerophosphate) glycerophosphotransferase (rxn10192), EC 2.7.8.12
   45 CDPglycerol + N-Acetyl-beta-D-mannosaminyl-1,4-N-acetyl-D- glucosaminyldiphosphoundecaprenol → 45 CMP + Prenol-45n teichoic acid  (cytosol)

350. isoheptadecanoyl-CDPdiacylglycerol-serine O-phosphatidyltransferase (rxn10226), EC 2.7.8.8
   L-Serine + CDP-1,2-diisoheptadecanoylglycerol → CMP + H+ + Diisoheptadecanoylphosphatidylserine  (cytosol)

351. anteisoheptadecanoyl-CDPdiacylglycerol-serine O-phosphatidyltransferase (rxn10227), EC 2.7.8.8
   L-Serine + CDP-1,2-dianteisoheptadecanoylglycerol → CMP + H+ + Dianteisoheptadecanoylphosphatidylserine  (cytosol)

352. isotetradecanoyl-CDPdiacylglycerol-serine O-phosphatidyltransferase (rxn10228), EC 2.7.8.8
   L-Serine + CDP-1,2-diisotetradecanoylglycerol → CMP + H+ + Diisotetradecanoylphosphatidylserine  (cytosol)

353. isopentadecanoyl-CDPdiacylglycerol-serine O-phosphatidyltransferase (rxn10229), EC 2.7.8.8
   L-Serine + CDP-1,2-diisopentadecanoylglycerol → CMP + H+ + Diisopentadecanoylphosphatidylserine  (cytosol)

354. anteisopentadecanoyl-CDPdiacylglycerol-serine O-phosphatidyltransferase (rxn10230), EC 2.7.8.8
   L-Serine + CDP-1,2-dianteisopentadecanoylglycerol → CMP + H+ + Dianteisopentadecanoylphosphatidylserine  (cytosol)

355. isohexadecanoyl-CDPdiacylglycerol-serine O-phosphatidyltransferase (rxn10231), EC 2.7.8.8
   L-Serine + CDP-1,2-diisohexadecanoylglycerol → CMP + H+ + Diisohexadecanoylphosphatidylserine  (cytosol)

356. isoheptadecanoyl-phosphatidylserine decarboxylase (rxn10232), EC 4.1.1.65
   CO2 + Diisoheptadecanoylphosphatidylethanolamine → 2 H+ + Diisoheptadecanoylphosphatidylserine  (cytosol)

357. anteisoheptadecanoyl-phosphatidylserine decarboxylase (rxn10233), EC 4.1.1.65
   CO2 + Dianteisoheptadecanoylphosphatidylethanolamine → 2 H+ + Dianteisoheptadecanoylphosphatidylserine  (cytosol)

358. isotetradecanoyl-phosphatidylserine decarboxylase (rxn10234), EC 4.1.1.65
   CO2 + Diisotetradecanoylphosphatidylethanolamine → 2 H+ + Diisotetradecanoylphosphatidylserine  (cytosol)

359. isopentadecanoyl-phosphatidylserine decarboxylase (rxn10235), EC 4.1.1.65
   CO2 + Diisopentadecanoylphosphatidylethanolamine → 2 H+ + Diisopentadecanoylphosphatidylserine  (cytosol)

360. anteisopentadecanoyl-phosphatidylserine decarboxylase (rxn10236), EC 4.1.1.65
   CO2 + Dianteisopentadecanoylphosphatidylethanolamine → 2 H+ + Dianteisopentadecanoylphosphatidylserine  (cytosol)

361. isohexadecanoyl-phosphatidylserine decarboxylase (rxn10237), EC 4.1.1.65
   CO2 + Diisohexadecanoylphosphatidylethanolamine → 2 H+ + Diisohexadecanoylphosphatidylserine  (cytosol)

362. isoheptadecanoyl-Phosphatidylglycerophosphate phosphohydrolase (rxn10265), EC 3.1.3.27
   H2O + Diisoheptadecanoylphosphatidylglycerophosphate → Phosphate + H+ + Diisoheptadecanoylphosphatidylglycerol  (cytosol)

363. anteisoheptadecanoyl-Phosphatidylglycerophosphate phosphohydrolase (rxn10266), EC 3.1.3.27
   H2O + Dianteisoheptadecanoylphosphatidylglycerophosphate → Phosphate + H+ + Dianteisoheptadecanoylphosphatidylglycerol  (cytosol)

364. isotetradecanoyl-Phosphatidylglycerophosphate phosphohydrolase (rxn10267), EC 3.1.3.27
   H2O + Diisotetradecanoylphosphatidylglycerophosphate → Phosphate + H+ + Diisotetradecanoylphosphatidylglycerol  (cytosol)

365. isopentadecanoyl-Phosphatidylglycerophosphate phosphohydrolase (rxn10268), EC 3.1.3.27
   H2O + Diisopentadecanoylphosphatidylglycerophosphate → Phosphate + H+ + Diisopentadecanoylphosphatidylglycerol  (cytosol)

366. anteisopentadecanoyl-Phosphatidylglycerophosphate phosphohydrolase (rxn10269), EC 3.1.3.27
   H2O + Dianteisopentadecanoylphosphatidylglycerophosphate → Phosphate + H+ + Dianteisopentadecanoylphosphatidylglycerol  (cytosol)

367. isohexadecanoyl-Phosphatidylglycerophosphate phosphohydrolase (rxn10270), EC 3.1.3.27
   H2O + Diisohexadecanoylphosphatidylglycerophosphate → Phosphate + H+ + Diisohexadecanoylphosphatidylglycerol  (cytosol)

368. palmitoyl-lipoteichoic acid synthesis (n=24), linked, unsubstituted (rxn10289), EC 2.7.8.12
   24 CDPglycerol + Diglucosyl-1,2 dipalmitoylglycerol → 24 CMP + Palmitoyllipoteichoic acid (n=24), linked, unsubstituted  (cytosol)

369. myristoyl-lipoteichoic acid synthesis (n=24), linked, unsubstituted (rxn10290), EC 2.7.8.12
   24 CDPglycerol + Diglucosyl-1,2 dimyristoylglycerol → 24 CMP + Myristoyllipoteichoic acid (n=24), linked, unsubstituted  (cytosol)

370. stearoyl-lipoteichoic acid synthesis (n=24), linked, unsubstituted (rxn10291), EC 2.7.8.12
   24 CDPglycerol + Diglucosyl-1,2 distearoylglycerol → 24 CMP + Stearoyllipoteichoic acid (n=24), linked, unsubstituted  (cytosol)

371. isoheptadecanoyl-lipoteichoic acid synthesis (n=24), linked, unsubstituted (rxn10292), EC 2.7.8.12
   24 CDPglycerol + Diglucosyl-1,2 diisoheptadecanoylglycerol → 24 CMP + Isoheptadecanoyllipoteichoic acid (n=24), linked, unsubstituted  (cytosol)

372. anteisoheptadecanoyl-lipoteichoic acid synthesis (n=24), linked, unsubstituted (rxn10293), EC 2.7.8.12
   24 CDPglycerol + Diglucosyl-1,2 dianteisoheptadecanoylglycerol → 24 CMP + Anteisoheptadecanoyllipoteichoic acid (n=24), linked, unsubstituted  (cytosol)

373. isotetradecanoyl-lipoteichoic acid synthesis (n=24), linked, unsubstituted (rxn10294), EC 2.7.8.12
   24 CDPglycerol + Diglucosyl-1,2 diisotetradecanoylglycerol → 24 CMP + Isotetradecanoyllipoteichoic acid (n=24), linked, unsubstituted  (cytosol)

374. isopentadecanoyl-lipoteichoic acid synthesis (n=24), linked, unsubstituted (rxn10295), EC 2.7.8.12
   24 CDPglycerol + Diglucosyl-1,2 diisopentadecanoylglycerol → 24 CMP + Isopentadecanoyllipoteichoic acid (n=24), linked, unsubstituted  (cytosol)

375. anteisopentadecanoyl-lipoteichoic acid synthesis (n=24), linked, unsubstituted (rxn10296), EC 2.7.8.12
   24 CDPglycerol + Diglucosyl-1,2 dianteisopentadecanoylglycerol → 24 CMP + Anteisopentadecanoyllipoteichoic acid (n=24), linked, unsubstituted  (cytosol)

376. isohexadecanoyl-lipoteichoic acid synthesis (n=24), linked, unsubstituted (rxn10297), EC 2.7.8.12
   24 CDPglycerol + Diglucosyl-1,2 diisohexadecanoylglycerol → 24 CMP + Isohexadecanoyllipoteichoic acid (n=24), linked, unsubstituted  (cytosol)

377. fatty-acid--CoA ligase (Iso-C14:0) (rxn10404), EC 6.2.1.3
   ATP + CoA + H+ + fa1 → PPi + AMP + Iso-C14:0 CoA  (cytosol)

378. fatty-acid--CoA ligase (anteiso-C15:0) (rxn10405), EC 6.2.1.3
   ATP + CoA + H+ + fa4 → PPi + AMP + Anteiso-C15:0 CoA  (cytosol)

379. fatty-acid--CoA ligase (Iso-C15:0) (rxn10406), EC 6.2.1.3
   ATP + CoA + H+ + fa3 → PPi + AMP + Iso-C15:0 CoA  (cytosol)

380. fatty-acid--CoA ligase (Iso-C16:0) (rxn10407), EC 6.2.1.3
   ATP + CoA + H+ + fa6 → PPi + AMP + Iso-C16:0 CoA  (cytosol)

381. fatty-acid--CoA ligase (anteiso-C17:0) (rxn10408), EC 6.2.1.3
   ATP + CoA + H+ + fa12 → PPi + AMP + Anteiso-C17:0 CoA  (cytosol)

382. fatty-acid--CoA ligase (Iso-C17:0) (rxn10409), EC 6.2.1.3
   ATP + CoA + H+ + fa11 → PPi + AMP + Iso-C17:0 CoA  (cytosol)

383. rxn11599, EC 3.5.2.6
   H2O + Penicillin G → H+ + Benzylpenicilloic acid  (cytosol)

384. ferrochelatase (rxn12218)
   Fe2+ + Protoporphyrin ⇌ Heme + 2 H+  (cytosol)

385. 3-Hydroxybutyryl-CoA-hydratase (rxn13420)
   H2O + Crotonyl-CoA ⇌ 3-Hydroxybutyryl-CoA  (cytosol)

386. 3-Hydroxybutyryl-CoA-reductase (rxn13421)
   NAD + 3-Hydroxybutyryl-CoA ⇌ NADH + H+ + Acetoacetyl-CoA  (cytosol)

387. proline oxidase (rxn13741), EC 1.5.1.2
   L-Proline + Ubiquinone-8 → H+ + 1-Pyrroline-5-carboxylate + Ubiquinol-8  (cytosol)

388. Peptidoglycan subunit synthesis (rxn13936)
   2 Undecaprenyl-diphospho-N-acetylmuramoyl--N-acetylglucosamine-L-ala-D-glu-meso-2-6-diaminopimeloyl-D-ala-D-ala → 2 H+ + 2 Bactoprenyl diphosphate + two linked disacharide pentapeptide murein units (uncrosslinked, middle of chain)  (cytosol)

389. [enzyme]-S-sulfanylcysteine:tRNA-uridine sulfurtransferase(ATP-hydrolysing) (rxn14132), EC 2.8.1.4
   ATP + tRNA uridine + C15812 ⇌ PPi + AMP + C15811 + tRNA containing s2U  (cytosol)

390. AMP,sulfite:(acceptor) oxidoreductase (rxn03371), EC 1.8.99.2
   AMP + Cytochrome c3+ + Selenite → 2 H+ + Cytochrome c2+ + Adenylylselenate  (cytosol)

391. AMP,sulfite:(acceptor) oxidoreductase (rxn13994), EC 1.8.99.2
   2 Cytochrome c2+ + Adenylylselenate → AMP + 2 Cytochrome c3+ + Selenite  (cytosol)

392. Nitrite:(acceptor) oxidoreductase (rxn14173), EC 1.7.99.4
   2 H+ + 2 Cytochrome c2+ + Nitrate → H2O + Nitrite + 2 Cytochrome c3+  (cytosol)

393. ATP:[protein]-L-tyrosine O-phosphotransferase (receptor-type) (rxn06181), EC 2.7.10.1, 2.7.10.2, 2.7.12.1, 2.7.12.2
   ATP + Protein tyrosine → ADP + Protein tyrosine phosphate  (cytosol)

394. Protein-tyrosine-phosphate phosphohydrolase (rxn06182), EC 3.1.3.48
   H2O + Protein tyrosine phosphate → Phosphate + H+ + Protein tyrosine  (cytosol)

395. Dolichyl-phosphate-D-mannose:protein O-D-mannosyltransferase (rxn06575), EC 2.4.1.109
   Dolichyl phosphate + O-D-Mannosylprotein → H+ + Protein + Dolichyl phosphate D-mannose  (cytosol)

396. Dolichyl-phosphate-D-mannose:protein O-D-mannosyltransferase (rxn11590), EC 2.4.1.109
   Protein serine + Dolichyl phosphate D-mannose ⇌ Dolichyl phosphate + O-D-Mannosylprotein  (cytosol)